Organism: Nocardia flavorosea. Proteins placed by automatic annotation (unreviewed entries).

Sub-pathway: protein N(6)-(lipoyl)lysine from octanoyl-[acyl-carrier-protein]
Step 1 of 2: lipoyl(octanoyl) transferase (EC 2.3.1.181). Genes: lipB (HGA15_31455, A0A846YLP4)
  octanoyl-[ACP] + L-lysyl-[protein] = N(6)-octanoyl-L-lysyl-[protein] + holo-[ACP] + H(+) [RHEA:17665]
Step 2 of 2: lipoyl synthase (EC 2.8.1.8). Genes: lipA (HGA15_31450, A0A846YNC7)
  [[Fe-S] cluster scaffold protein carrying a second [4Fe-4S](2+) cluster] + N(6)-octanoyl-L-lysyl-[protein] + 2 oxidized [2Fe-2S]-[ferredoxin] + 2 S-adenosyl-L-methionine + 4 H(+) = [[Fe-S] cluster scaffold protein] + N(6)-[(R)-dihydrolipoyl]-L-lysyl-[protein] + 4 Fe(3+) + 2 hydrogen sulfide + 2 5'-deoxyadenosine + 2 L-methionine + 2 reduced [2Fe-2S]-[ferredoxin] [RHEA:16585]

Pathway: protein lipoylation via endogenous pathway (protein modification) in Nocardia flavorosea.
